Pathway: Fructose and mannose metabolism - Aciduricibacillus chroicocephali
KEGG pathway achp00051
Organism: Aciduricibacillus chroicocephali (Prokaryotes > Bacteria > Bacilli > Aciduricibacillus)
Genes are placed on KEGG's reference pathway by orthology. The organism may not use every step.
Only part of this genome's gene assignments is listed here.
Class: Metabolism > Carbohydrate metabolism

## Reactions
* D-Fructose 6-phosphate => D-Fructose 1,6-bisphosphate. ATP + D-Fructose 6-phosphate <=> ADP + D-Fructose 1,6-bisphosphate (R00756, EC 2.7.1.11). Catalysed by 6-phosphofructokinase 1: pfkA (QR721_08980).
* D-Fructose 1,6-bisphosphate => D-Fructose 6-phosphate. D-Fructose 1,6-bisphosphate + H2O <=> D-Fructose 6-phosphate + Orthophosphate (R00762, EC 3.1.3.11). Catalysed by fructose-1,6-bisphosphatase II: glpX (QR721_11375).
* D-Fructose 1,6-bisphosphate <=> D-Glyceraldehyde 3-phosphate. D-Fructose 1,6-bisphosphate <=> Glycerone phosphate + D-Glyceraldehyde 3-phosphate (R01068, EC 4.1.2.13). Catalysed by fructose-bisphosphate aldolase, class I: QR721_13135.
* D-Glyceraldehyde 3-phosphate <=> Glycerone phosphate (R01015, EC 5.3.1.1). Catalysed by triosephosphate isomerase (TIM): tpiA (QR721_09850).
* D-Fructose 1-phosphate <=> Glycerone phosphate + D-Glyceraldehyde (R02568, EC 4.1.2.13). Catalysed by fructose-bisphosphate aldolase, class I: QR721_13135.
* D-Allose 6-phosphate <=> D-Allulose 6-phosphate (R09030, EC 5.3.1.6). Catalysed by ribose 5-phosphate isomerase B: rpiB (QR721_11225).
* L-Fucose => L-Fucono-1,5-lactone. L-Fucose + NAD+ <=> L-Fucono-1,5-lactone + NADH + H+ (R08926, EC 1.1.1.122). Catalysed by D-threo-aldose 1-dehydrogenase: QR721_01195.
